Heme O biosynthesis in Ferroacidibacillus organovorans

Class: Porphyrin-containing compound metabolism. Proteins placed by automatic annotation (unreviewed entries).

Sub-pathway: heme O from protoheme
Step 1 of 1: heme o synthase (EC 2.5.1.141). Genes: ctaB (ATW55_09985, A0A117SX44), ctaB (ATW55_10895, A0A124IVU2), ctaB (B2M26_09560, A0A162TA63), ctaB (B2M26_01310, A0A1V4EX32)
  heme b + (2E,6E)-farnesyl diphosphate + H2O = Fe(II)-heme o + diphosphate [RHEA:28070]
